Adenosylcobalamin biosynthesis in Paenibacillus pini JCM 16418

Class: Cofactor biosynthesis. Proteins placed by automatic annotation (unreviewed entries).

Sub-pathway: adenosylcobalamin from cob(II)yrinate a,c-diamide
Step 2 of 7: corrinoid adenosyltransferase (EC 2.5.1.17). Genes: JCM16418_145 (W7YCM6)
  2 cob(II)alamin + reduced [electron-transfer flavoprotein] + 2 ATP = 2 adenosylcob(III)alamin + 2 triphosphate + oxidized [electron-transfer flavoprotein] + 3 H(+) [RHEA:28671]
  2 cob(II)yrinate a,c diamide + reduced [electron-transfer flavoprotein] + 2 ATP = 2 adenosylcob(III)yrinate a,c-diamide + 2 triphosphate + oxidized [electron-transfer flavoprotein] + 3 H(+) [RHEA:11528]
Step 5 of 7: adenosylcobinamide-phosphate guanylyltransferase (EC 2.7.7.62); adenosylcobinamide kinase (EC 2.7.1.156). Genes: JCM16418_34 (W7YCC0)
  adenosylcob(III)inamide phosphate + GTP + H(+) = adenosylcob(III)inamide-GDP + diphosphate [RHEA:22712]
  adenosylcob(III)inamide + ATP = adenosylcob(III)inamide phosphate + ADP + H(+) [RHEA:15769]
  adenosylcob(III)inamide + GTP = adenosylcob(III)inamide phosphate + GDP + H(+) [RHEA:15765]
Step 7 of 7: adenosylcobinamide-GDP ribazoletransferase (EC 2.7.8.26). Genes: cobS (JCM16418_35, W7YF39)
  alpha-ribazole + adenosylcob(III)inamide-GDP = adenosylcob(III)alamin + GMP + H(+) [RHEA:16049]
  alpha-ribazole 5'-phosphate + adenosylcob(III)inamide-GDP = adenosylcob(III)alamin 5'-phosphate + GMP + H(+) [RHEA:23560]

Not placed at a step:
Member: threonine-phosphate decarboxylase (EC 4.1.1.81). Genes: JCM16418_24 (W7YCB2)
  O-phospho-L-threonine + H(+) = (R)-1-aminopropan-2-yl phosphate + CO2 [RHEA:11492]
Other members. Genes: cobD (JCM16418_26, W7YUH7)
